Organism: Mesoplasma melaleucae. Proteins placed by automatic annotation (unreviewed entries).

Other members. Genes: lspA (EMELA_v1c05380, A0A2K8NZK9)

Pathway: lipoprotein biosynthesis (signal peptide cleavage) (protein modification) in Mesoplasma melaleucae.
